# Two-component system - Jeotgalibaca sp. PTS2502
KEGG pathway jep02020
Organism: Jeotgalibaca sp. PTS2502 (Prokaryotes > Bacteria > Bacilli > Jeotgalibaca)
The steps and any description are KEGG's general ones. This genome's genes are matched to them by orthology.
Class: Environmental Information Processing > Signal transduction

Interactions and regulation (reference wiring, genes placed by orthology)
Orthophosphate is linked to BW721_06880 [phoR] (relation type not given).
BW721_06880 [phoR] activates BW721_06885 [phoB1] by phosphorylation.
Bacitracin/Ramoplanin A2/Vancomycin is linked to BW721_04575 [liaS] (relation type not given).
BW721_04575 [liaS] activates BW721_04570 [liaR] by phosphorylation.
BW721_04570 [liaR] induces expression of BW721_04575 [liaS] and BW721_04570 [liaR].
Oxygen is linked to BW721_03800 [resE] (relation type not given).
BW721_03800 [resE] activates BW721_03805 [resD] by phosphorylation.
BW721_09745 [vicK] activates BW721_09740 [vicR] by phosphorylation.
Bacitracin is linked to the complex of BW721_09695 [braE] + BW721_09690 [braD] (relation type not given).
BW721_00040 [rpoN] induces expression of BW721_11525 [pilA].
The complex of BW721_08390 [cheA] + BW721_08415 [mcp]/BW721_00465 [mcp] + BW721_08375 [cheW]/BW721_08410 [cheW] activates BW721_08380 [cheY] and BW721_08400 [cheB] by phosphorylation.
BW721_08400 [cheB] inhibits BW721_08415 [mcp]/BW721_00465 [mcp] by demethylation.
BW721_08395 [cheR] activates BW721_08415 [mcp]/BW721_00465 [mcp] by methylation.
BW721_03995 [arlS] activates BW721_04000 [arlR] by phosphorylation.
BW721_08360 [flgM] inhibits BW721_08160 [fliA].
BW721_09695 [braE] activates BW721_09685 [braS].
BW721_09685 [braS] activates BW721_09680 [braR] by phosphorylation.
BW721_09680 [braR] induces expression of BW721_09690 [braD] and BW721_09695 [braE].

Genes
BW721_06880: hypothetical protein [K07636; EC 2.7.13.3]
BW721_06885: DNA-binding response regulator [K07658]
BW721_06875: phosphate ABC transporter substrate-binding protein [K02040]
BW721_08295: flagellin [K02406]
BW721_08160: RNA polymerase [K02405]
BW721_08205: motility protein A [K02556]
BW721_03800: hypothetical protein [K07651; EC 2.7.13.3]
BW721_03805: DNA-binding response regulator [K07775]
BW721_09745: cell wall metabolism sensor histidine kinase WalK [K07652; EC 2.7.13.3]
BW721_09740: DNA-binding response regulator [K07668]
BW721_08450: chromosomal replication initiation protein DnaA [K02313]
BW721_09695: hypothetical protein [K19084]
BW721_09690: bacteriocin ABC transporter ATP-binding protein [K19083]
BW721_09685: hypothetical protein [K19081; EC 2.7.13.3]
BW721_09680: DNA-binding response regulator [K19082]
BW721_06660: hypothetical protein [K07260; EC 3.4.17.14]
BW721_03995: hypothetical protein [K18940; EC 2.7.13.3]
BW721_04000: DNA-binding response regulator [K18941]
BW721_10100: NAD-dependent malic enzyme [K00027; EC 1.1.1.38]
BW721_04575: hypothetical protein [K11617; EC 2.7.13.3]
BW721_04570: DNA-binding response regulator [K11618]
BW721_04580: hypothetical protein [K11622]
BW721_08830: type I glutamate--ammonia ligase [K01915; EC 6.3.1.2]
BW721_00570: acetyl-CoA acetyltransferase [K00626; EC 2.3.1.9]
BW721_00040: RNA polymerase sigma-54 factor [K03092]
BW721_11525: hypothetical protein [K02650]
BW721_08395: chemotaxis protein CheR [K00575; EC 2.1.1.80]
BW721_08415: hypothetical protein [K03406]
BW721_00465: hypothetical protein [K03406]
BW721_08375: hypothetical protein [K03408]
BW721_08410: hypothetical protein [K03408]
BW721_08390: chemotaxis protein CheA [K03407; EC 2.7.13.3]
BW721_08380: two-component system response regulator [K03413]
BW721_08400: chemotaxis response regulator protein-glutamate methylesterase [K03412; EC 3.1.1.61, 3.5.1.44]
BW721_07230: AraC family transcriptional regulator [K07720]
BW721_08360: flagellar biosynthesis anti-sigma factor FlgM [K02398]
